Oxidoreductases: acting on the CH-CH group of donors (EC 1.3) in the metabolic network rhea_NEIG1 of Neisseria gonorrhoeae (strain ATCC 700825 / FA 1090)

- UDP-N-acetylmuramate dehydrogenase: UDP-N-acetyl-alpha-D-muramate + NADP(+) <=> NADPH + H(+) + UDP-N-acetyl-3-O-(1-carboxyvinyl)-alpha-D-glucosamine [generic compartment 1]. Genes: NGO0394. EC 1.3.1.98
- dihydroorotate dehydrogenase (quinone): (S)-dihydroorotate + a quinone <=> orotate + a quinol [generic compartment 1]. Genes: NGO1761. EC 1.3.5.2
